Target: Tgm4
Organism: Mus musculus (translated from human by orthology)
Identifier: A0A0R4J071

Regulation collected from pathway and interaction resources:
1. Ar (Androgen receptor) regulates transcription of Tgm4 [HTRIdb; PMID 20610535]
2. Rarg (Retinoic acid receptor gamma) induces transcription of Tgm4 [ExTRI, NTNU.Curated; PMID 22362749]
3. Sp1 induces transcription of Tgm4 [RegNetwork, TRED, TRRUST, DoRothEA confidence A; PMID 10580145]
4. Sp3 (Transcription factor Sp3) induces transcription of Tgm4 [RegNetwork, TRED, TRRUST, DoRothEA confidence A; PMID 10580145]